Myo-inositol biosynthesis in Accipiter nisus

Class: Polyol metabolism. Proteins placed by automatic annotation (unreviewed entries).

Sub-pathway: myo-inositol from D-glucose 6-phosphate
Step 1 of 2: inositol-3-phosphate synthase (EC 5.5.1.4). Genes: ENSANIG00000014600.1 (A0A8B9NDS8)
  D-glucose 6-phosphate = 1D-myo-inositol 3-phosphate [RHEA:10716]
Step 2 of 2: inositol-phosphate phosphatase (EC 3.1.3.25). Genes: ENSANIG00000008779.1 (A0A8B9RV49)
  a myo-inositol phosphate + H2O = myo-inositol + phosphate [RHEA:24056]
